One subsystem of Path2Models BMID000000141467, a genome-scale metabolic model of Takifugu rubripes: 1 reaction and 1 gene.
The model assigns no subsystems; reactions are grouped by the KEGG pathway of their KEGG reaction, so a group may be only a fragment of its pathway. Arrows are two-way because the pipeline did not curate directions.

1. dTDPglucose 4,6-hydro-lyase, EC 4.2.1.46
   H2O + dTDP-4-dehydro-6-deoxy-alpha-D-glucose <=> dTDP-alpha-D-glucose  (intracellular)
   Genes: tgds

Subsystem: Biosynthesis of vancomycin group antibiotics